Pathway: Base excision repair - Granulicella mallensis
KEGG pathway gma03410
Organism: Granulicella mallensis (Prokaryotes > Bacteria > Acidobacteriota > Granulicella)
Genes are placed on KEGG's reference pathway by orthology. The organism may not use every step.
Class: Genetic Information Processing > Replication and repair

[Genes]
  AciX8_0035: iron-sulfur cluster loop [K10773; EC 3.2.2.-, 4.2.99.18]
  AciX8_3403: endonuclease III [K10773; EC 3.2.2.-, 4.2.99.18]
  AciX8_4718: HhH-GPD family protein [K03575; EC 3.2.2.31]
  AciX8_2895: DNA-3-methyladenine glycosylase [K03652; EC 3.2.2.21]
  AciX8_4349: formamidopyrimidine-DNA glycosylase [K10563; EC 3.2.2.23, 4.2.99.18]
  AciX8_1668: DNA glycosylase/AP lyase, H2TH DNA-binding protein [K05522; EC 3.2.2.-, 4.2.99.18]
  AciX8_0173: HhH-GPD family protein [K01247; EC 3.2.2.21]
  AciX8_3731: HhH-GPD family protein [K01247; EC 3.2.2.21]
  AciX8_1175: DNA-3-methyladenine glycosylase I [K01246; EC 3.2.2.20]
  AciX8_1126: Uracil-DNA glycosylase superfamily [K03649; EC 3.2.2.28]
  AciX8_1911: phage SPO1 DNA polymerase-related protein [K21929; EC 3.2.2.27]
  AciX8_3203: Uracil-DNA glycosylase superfamily [K21929; EC 3.2.2.27]
  AciX8_4160: apurinic endonuclease Apn1 [K01151; EC 3.1.21.2]
  AciX8_2603: single-stranded-DNA-specific exonuclease RecJ [K07462; EC 3.1.-.-]
  AciX8_4264: DNA ligase, NAD-dependent [K01972; EC 6.5.1.2]
